MapMan bin: RNA biosynthesis > DNA-dependent RNA polymerase (Pol) complexes > Pol II catalytic components > subunit 2
Species: Physcomitrium patens
Database: MapMan bin assignment (PLAZA 5.0)
Identifier: 15.1.2.2
Parent bin: RNA biosynthesis > DNA-dependent RNA polymerase (Pol) complexes > Pol II catalytic components

Genes assigned to this bin (1):
- LOC112279095 (DNA-directed RNA polymerase II subunit RPB2)
